One subsystem of Path2Models BMID000000141272, a genome-scale metabolic model of Nitrosopumilus maritimus (strain SCM1): 1 reaction and 2 genes.
The model assigns no subsystems; reactions are grouped by the KEGG pathway of their KEGG reaction, so a group may be only a fragment of its pathway. Arrows are two-way because the pipeline did not curate directions.

1. R05440, EC 1.14.12.-
   H(+) + NADH(2-) + ethylbenzene + dioxygen ⇌ cis-1,2-dihydro-3-ethylcatechol + NAD(+)  (intracellular)
   Genes: NMAR_RS01640 or NMAR_RS05170

Subsystem: Ethylbenzene degradation